D-Amino acid metabolism - Companilactobacillus futsaii
KEGG pathway lft00470
Organism: Companilactobacillus futsaii (Prokaryotes > Bacteria > Bacilli > Companilactobacillus)
Genes are placed on KEGG's reference pathway by orthology. The organism may not use every step.
Class: Metabolism > Metabolism of other amino acids

## Reactions
L-Alanine <=> D-Alanine (R00401, EC 5.1.1.1). Catalysed by alanine racemase: FG051_10320.
D-Alanine => D-Alanyl-D-alanine. ATP + 2 D-Alanine <=> ADP + Orthophosphate + D-Alanyl-D-alanine (R01150, EC 6.3.2.4). Catalysed by D-alanine-D-alanine ligase: FG051_11235.
D-Alanine => O-D-Alanyl-poly(ribitol phosphate). ATP + D-Alanine + Poly(ribitol phosphate) <=> AMP + Diphosphate + O-D-Alanyl-poly(ribitol phosphate) (R02718, EC 6.1.1.13). Catalysed by D-alanine--poly(phosphoribitol) ligase subunit 1: dltA (FG051_10710); D-alanine--poly(phosphoribitol) ligase subunit 2: dltC (FG051_10700).
L-Aspartate <=> D-Aspartate (R00491, EC 5.1.1.13). Catalysed by aspartate racemase: FG051_12370.
D-Glutamine => D-Glutamate. D-Glutamine + H2O <=> D-Glutamate + Ammonia (R01579, EC 3.5.1.2). Catalysed by phosphoribosylformylglycinamidine synthase subunit PurQ / glutaminase: purQ (FG051_05110).
D-Glutamate => UDP-N-acetylmuramoyl-L-alanyl-D-glutamate. ATP + UDP-N-acetylmuramoyl-L-alanine + D-Glutamate <=> ADP + Orthophosphate + UDP-N-acetylmuramoyl-L-alanyl-D-glutamate (R02783, EC 6.3.2.9). Catalysed by UDP-N-acetylmuramoylalanine--D-glutamate ligase: FG051_07540.
L-Glutamate <=> D-Glutamate (R00260, EC 5.1.1.3). Catalysed by glutamate racemase: FG051_09190.
LL-2,6-Diaminoheptanedioate <=> meso-2,6-Diaminoheptanedioate (R02735, EC 5.1.1.7). Catalysed by diaminopimelate epimerase: FG051_03990.
meso-2,6-Diaminoheptanedioate => L-Lysine. meso-2,6-Diaminoheptanedioate <=> L-Lysine + CO2 (R00451, EC 4.1.1.20). Catalysed by diaminopimelate decarboxylase: lysA (FG051_04000).
